Pentose and glucuronate interconversion in Chthoniobacter flavus Ellin428

Class: Carbohydrate metabolism. Proteins placed by automatic annotation (unreviewed entries).

Member: glucuronate isomerase (EC 5.3.1.12). Genes: uxaC (CfE428DRAFT_0391, B4CUM8)
  D-glucuronate = D-fructuronate [RHEA:13049]
  aldehydo-D-galacturonate = keto-D-tagaturonate [RHEA:27702]
